Pyruvate metabolism - Caloranaerobacter azorensis
KEGG pathway cazo00620
Organism: Caloranaerobacter azorensis (Prokaryotes > Bacteria > other Bacillota > Caloranaerobacter)
Projected from a reference pathway through KEGG orthologs, so not all of it need apply to this organism.
Class: Metabolism > Carbohydrate metabolism

Phosphate acetyltransferase-acetate kinase pathway, acetyl-CoA => acetate (module M00579, complete in this genome):
1) Acetyl-CoA <=> Acetyl phosphate. Acetyl-CoA + Orthophosphate <=> CoA + Acetyl phosphate (R00230, EC 2.3.1.8). Catalysed by putative phosphotransacetylase: G3A45_05055.
2) Acetyl phosphate <=> Acetate. ATP + Acetate <=> ADP + Acetyl phosphate (R00315, EC 2.7.2.1). Catalysed by acetate kinase: G3A45_02260.

Further reactions:
- Pyruvate <=> Acetyl-CoA. 2 Reduced ferredoxin + Acetyl-CoA + CO2 + 2 H+ <=> 2 Oxidized ferredoxin + Pyruvate + CoA (R01196, EC 1.2.7.1, 1.2.7.11). Catalysed by pyruvate ferredoxin oxidoreductase alpha subunit: porA (G3A45_11285); pyruvate ferredoxin oxidoreductase beta subunit: G3A45_11280; pyruvate ferredoxin oxidoreductase delta subunit: G3A45_11290; pyruvate ferredoxin oxidoreductase gamma subunit: G3A45_11295; 2-oxoglutarate/2-oxoacid ferredoxin oxidoreductase subunit alpha: G3A45_01210, G3A45_06960; 2-oxoglutarate/2-oxoacid ferredoxin oxidoreductase subunit beta: G3A45_01215, G3A45_06955.
- Enzyme N6-(dihydrolipoyl)lysine <=> Enzyme N6-(lipoyl)lysine. Enzyme N6-(dihydrolipoyl)lysine + NAD+ <=> Enzyme N6-(lipoyl)lysine + NADH + H+ (R07618, EC 1.8.1.4). Catalysed by dihydrolipoyl dehydrogenase: lpdA (G3A45_09850).
- Pyruvate <=> Phosphoenolpyruvate. ATP + Pyruvate + H2O <=> AMP + Phosphoenolpyruvate + Orthophosphate (R00199, EC 2.7.9.2). Catalysed by pyruvate, water dikinase: ppsA (G3A45_05530).
- Phosphoenolpyruvate => Pyruvate. ATP + Pyruvate <=> ADP + Phosphoenolpyruvate (R00200, EC 2.7.1.40). Catalysed by pyruvate kinase: pyk (G3A45_05955).
- Acetyl-CoA => Acetoacetyl-CoA. 2 Acetyl-CoA <=> CoA + Acetoacetyl-CoA (R00238, EC 2.3.1.9). Catalysed by acetyl-CoA C-acetyltransferase: G3A45_12600.
- (S)-Malate <=> Pyruvate. (S)-Malate + NAD+ <=> Pyruvate + CO2 + NADH + H+ (R00214, EC 1.1.1.38). Catalysed by malate dehydrogenase (oxaloacetate-decarboxylating): G3A45_11230.
- Acetate <=> Acetyl-CoA. Succinyl-CoA + Acetate <=> Acetyl-CoA + Succinate (R10343, EC 2.8.3.18). Catalysed by succinyl-CoA:acetate CoA-transferase: G3A45_12275.
- Acetyl-CoA => Malonyl-CoA. ATP + Acetyl-CoA + HCO3- <=> ADP + Orthophosphate + Malonyl-CoA (R00742, EC 6.4.1.2). Catalysed by acetyl-CoA carboxylase, biotin carboxylase subunit: G3A45_12575; acetyl-CoA carboxylase carboxyl transferase subunit alpha: G3A45_12585; acetyl-CoA carboxylase carboxyl transferase subunit beta: G3A45_12580; acetyl-CoA carboxylase biotin carboxyl carrier protein: accB (G3A45_12570).
- Oxaloacetate <=> Phosphoenolpyruvate. ATP + Oxaloacetate <=> ADP + Phosphoenolpyruvate + CO2 (R00341, EC 4.1.1.49). Catalysed by phosphoenolpyruvate carboxykinase (ATP): G3A45_12315.
- Phosphoenolpyruvate => Pyruvate. Nucleoside triphosphate + Pyruvate <=> NDP + Phosphoenolpyruvate (R02320, EC 2.7.1.40). Catalysed by pyruvate kinase: pyk.
- (S)-Malate <=> Fumarate. (S)-Malate <=> Fumarate + H2O (R01082, EC 4.2.1.2). Catalysed by fumarate hydratase subunit alpha: G3A45_11240; fumarate hydratase subunit beta: G3A45_11235.
- Acetaldehyde <=> Acetyl-CoA. Acetaldehyde + CoA + NAD+ <=> Acetyl-CoA + NADH + H+ (R00228, EC 1.2.1.10). Catalysed by acetaldehyde dehydrogenase / alcohol dehydrogenase: adhE (G3A45_08610).
- Acetaldehyde <=> Acetate. Acetaldehyde + NAD+ + H2O <=> Acetate + NADH + H+ (R00710, EC 1.2.1.3). Catalysed by aldehyde dehydrogenase (NAD+): G3A45_08030.
- Ethanol <=> Acetaldehyde. Ethanol + NAD+ <=> Acetaldehyde + NADH + H+ (R00754, EC 1.1.1.1). Catalysed by acetaldehyde dehydrogenase / alcohol dehydrogenase: adhE; alcohol dehydrogenase: yiaY (G3A45_08695).
- (R)-S-Lactoylglutathione => (R)-Lactate. (R)-S-Lactoylglutathione + H2O <=> Glutathione + (R)-Lactate (R01736, EC 3.1.2.6). Catalysed by hydroxyacylglutathione hydrolase: G3A45_03925.

Modules complete in this genome:
- Phosphate acetyltransferase-acetate kinase pathway, acetyl-CoA => acetate (M00579)
- Pyruvate oxidation, pyruvate => acetyl-CoA (M00307)
